L-methionine biosynthesis via de novo pathway in Ruegeria marina

Class: Amino-acid biosynthesis. Proteins placed by automatic annotation (unreviewed entries).

Sub-pathway: L-homocysteine from O-succinyl-L-homoserine
Step 1 of 1. Genes: metZ (SAMN04488239_1023, A0A1G6KN72)
  O-succinyl-L-homoserine + hydrogen sulfide = L-homocysteine + succinate [RHEA:27826]

Sub-pathway: L-homoserine from L-aspartate
Step 1 of 3: aspartate kinase (EC 2.7.2.4). Genes: SAMN04488239_106177 (A0A1G6TT23)
  L-aspartate + ATP = 4-phospho-L-aspartate + ADP [RHEA:23776]
Step 2 of 3: aspartate-semialdehyde dehydrogenase (EC 1.2.1.11). Genes: asd (SAMN04488239_103332, A0A1G6P971)
  L-aspartate 4-semialdehyde + phosphate + NADP(+) = 4-phospho-L-aspartate + NADPH + H(+) [RHEA:24284]

Sub-pathway: O-acetyl-L-homoserine from L-homoserine
Step 1 of 1: homoserine O-acetyltransferase (EC 2.3.1.31). Genes: metAA (SAMN04488239_101298, A0A1G6J8K1)
  L-homoserine + acetyl-CoA = O-acetyl-L-homoserine + CoA [RHEA:13701]

Not placed at a step:
Other members. Genes: SAMN04488239_11027 (A0A1G6XBN5)
